Organism: Nelumbo nucifera

Inferred computationally, by protein orthology, from the curated rice pathway; names of forms and residue numbers follow that pathway's proteins.

Steps, following the curated links (steps without a link are placed after those that make their inputs):

1. cystathionine beta-lyase
H2O + CYSTA -> L-homocysteine + NH3 + PYR
Location: plastid stroma
Enzyme or catalyst: aminotransferase (LOC_OS11G35040.1) [cytosol]
Where:
  CYSTA = cystathionine
  PYR = pyruvate
  aminotransferase (LOC_OS11G35040.1) = any of Homologues of aminotransferase / tyrosine transaminase, Homologues of cystathionine gamma-synthase (LOC_OS06G07960.1)
  Homologues of aminotransferase / tyrosine transaminase = any of NNU_26528-RA, NNU_11183-RA, NNU_25929-RA
  Homologues of cystathionine gamma-synthase (LOC_OS06G07960.1) = any of NNU_09995-RA, NNU_19727-RA
Leads to: step 2, step 3

2. 5-methyltetrahydropteroyltriglutamate--homocysteine S-methyltransferase
LHCYS + 5-methyltetrahydropteroyltri-L-glutamate -> L-Met + tetrahydropteroyltri-L-glutamate
Location: cytosol
Enzyme or catalyst: Homologues of 5-methyltetrahydropteroyltriglutamate--homocysteine methyltransferase (LOC_OS12G42876.1), 5-methyltetrahydropteroyltriglutamate-homocysteine S-methyltransferase activity (EC 2.1.1.14)
Where:
  LHCYS = L-homocysteine
  5-methyltetrahydropteroyltri-L-glutamate = 5-methyltetrahydropteroyltri-L-glutamic acid
  L-Met = L-methionine zwitterion
  tetrahydropteroyltri-L-glutamate = tetrahydropteroyltri-L-glutamic acid
  Homologues of 5-methyltetrahydropteroyltriglutamate--homocysteine methyltransferase (LOC_OS12G42876.1) = any of NNU_07815-RA, NNU_21805-RA, NNU_06527-RA
Leads on, in another pathway, to: Methionine adenosyltransferase

3. S-methyl-L-methionine+L-homocysteine->L-methionine
LHCYS + SMM -> L-Met
Location: cytosol
Enzyme or catalyst: homocysteine S-methyltransferase, S-adenosylmethionine-homocysteine S-methyltransferase activity (EC 2.1.1.10)
Where:
  SMM = S-methyl-L-methionine zwitterion
  homocysteine S-methyltransferase = any of Homologues of homocysteine S-methyltransferase protein (LOC_OS03G12110.1), Homologues of homocysteine S-methyltransferase protein (LOC_OS12G41390.1)
  Homologues of homocysteine S-methyltransferase protein (LOC_OS03G12110.1) = any of NNU_00500-RA, NNU_07681-RA
  Homologues of homocysteine S-methyltransferase protein (LOC_OS12G41390.1) = any of NNU_06294-RA, NNU_14608-RA

4. homoserine kinase
homoserine + ATP -> O-phospho-L-homoserine + ADP
Location: plastid stroma
Enzyme or catalyst: NNU_03122-RA [cytosol], homoserine kinase activity (EC 2.7.1.39)
Where:
  homoserine = L-homoserine
Follows, from another pathway: homoserine dehydrogenase
Leads on, in another pathway, to: threonine synthase

5. homocysteine S-methyltransferase
LHCYS + AdoMet -> AdoHcy + L-Met
Location: cytosol
Enzyme or catalyst: homocysteine S-methyltransferase
Where:
  AdoMet = S-adenosyl-L-methionine zwitterion
  AdoHcy = S-adenosyl-L-homocysteine zwitterion

Genes (13): NNU_00500-RA, NNU_03122-RA, NNU_06294-RA, NNU_06527-RA, NNU_07681-RA, NNU_07815-RA, NNU_09995-RA, NNU_11183-RA, NNU_14608-RA, NNU_19727-RA, NNU_21805-RA, NNU_25929-RA, NNU_26528-RA

These steps make up the pathway: Methionine biosynthesis II
Plant Reactome R-NNU-1119400; GO: L-methionine biosynthetic process (GO:0071265)

Parent pathway: Amino acid biosynthesis